Organism: Aeribacillus pallidus KCTC3564, genome GCF_002243625.1 (Bacilli); 18 of 23 orthologous groups of one pathway present.

- AroGA, 3-deoxy-D-arabino-heptulosonate 7-phosphate (DAHP) synthase (COG2876; EC 2.5.1.54): AP3564_RS03350 (WP_063387336.1, 358 aa)
  D-erythrose 4-phosphate + phosphoenolpyruvate + H2O = 7-phospho-2-dehydro-3-deoxy-D-arabino-heptonate + phosphate
- AroB, 3-dehydroquinate synthetase (COG0337; EC 4.2.3.4): AP3564_RS17620 (WP_063388582.1, 364 aa)
  7-phospho-2-dehydro-3-deoxy-D-arabino-heptonate = 3-dehydroquinate + phosphate
- AroQ, 3-dehydroquinate dehydratase (COG0757; EC 4.2.1.10): AP3564_RS18375 (WP_063388113.1, 150 aa)
  3-dehydroquinate = 3-dehydroshikimate + H2O
- AroE, Shikimate 5-dehydrogenase (COG0169; EC 1.1.1.25): AP3564_RS19020 (WP_063388008.1, 281 aa)
  shikimate + NADP(+) = 3-dehydroshikimate + NADPH + H(+)
- AroK, Shikimate kinase (COG0703; EC 2.7.1.71): AP3564_RS01335 (WP_063386814.1, 187 aa)
  shikimate + ATP = 3-phosphoshikimate + ADP + H(+)
- AroA, 5-enolpyruvylshikimate-3-phosphate synthase (COG0128; EC 2.5.1.19): AP3564_RS17570 (WP_094246133.1, 431 aa)
  3-phosphoshikimate + phosphoenolpyruvate = 5-O-(1-carboxyvinyl)-3-phosphoshikimate + phosphate
- AroC, Chorismate synthase (COG0082; EC 4.2.3.5): AP3564_RS17625 (WP_063388583.1, 390 aa)
  5-O-(1-carboxyvinyl)-3-phosphoshikimate = chorismate + phosphate
- PheA, Chorismate mutase (COG1605; EC 5.4.99.5): AP3564_RS03350 (WP_063387336.1, 358 aa)
  chorismate = prephenate
- AroH, Chorismate mutase AroH (COG4401; EC 5.4.99.5): AP3564_RS17615 (WP_063388656.1, 121 aa)
  chorismate = prephenate
- PheA2, Prephenate dehydratase (COG0077; EC 4.2.1.51): AP3564_RS19305 (WP_063387959.1, 284 aa)
  prephenate + H(+) = 3-phenylpyruvate + CO2 + H2O
- TyrA, Prephenate dehydrogenase (COG0287; EC 1.3.1.12): AP3564_RS17575 (WP_063388575.1, 366 aa)
  prephenate + NAD(+) = 3-(4-hydroxyphenyl)pyruvate + CO2 + NADH
- TrpE, Anthranilate/para-aminobenzoate synthases component I (COG0147): AP3564_RS05430 (WP_094244851.1, 476 aa), AP3564_RS17610 (WP_094246136.1, 504 aa)
- PabA, Anthranilate/para-aminobenzoate synthase component II (glutamine amidotransferase) (COG0512): AP3564_RS05435 (WP_066247253.1, 195 aa)
- TrpD, Anthranilate phosphoribosyltransferase glycosyltransferase domain (COG0547; EC 2.4.2.18): AP3564_RS17605 (WP_063388580.1, 338 aa)
  N-(5-phospho-beta-D-ribosyl)anthranilate + diphosphate = 5-phospho-alpha-D-ribose 1-diphosphate + anthranilate
- TrpF, Phosphoribosylanthranilate isomerase (COG0135; EC 5.3.1.24): AP3564_RS17595 (WP_094246135.1, 212 aa)
  N-(5-phospho-beta-D-ribosyl)anthranilate = 1-(2-carboxyphenylamino)-1-deoxy-D-ribulose 5-phosphate
- TrpC, Indole-3-glycerol phosphate synthase (COG0134; EC 4.1.1.48): AP3564_RS17600 (WP_066251934.1, 255 aa)
  1-(2-carboxyphenylamino)-1-deoxy-D-ribulose 5-phosphate + H(+) = (1S,2R)-1-C-(indol-3-yl)glycerol 3-phosphate + CO2 + H2O
- TrpA, Tryptophan synthase alpha chain (COG0159; EC 4.2.1.20): AP3564_RS17585 (WP_094246523.1, 258 aa)
  (1S,2R)-1-C-(indol-3-yl)glycerol 3-phosphate + L-serine = D-glyceraldehyde 3-phosphate + L-tryptophan + H2O
- TrpB, Tryptophan synthase beta chain (COG0133; EC 4.2.1.20): AP3564_RS02835 (WP_094244583.1, 387 aa), AP3564_RS17590 (WP_094246134.1, 399 aa)
  (1S,2R)-1-C-(indol-3-yl)glycerol 3-phosphate + L-serine = D-glyceraldehyde 3-phosphate + L-tryptophan + H2O
Not found in this genome: AroG1 (COG0722), AroG2 (COG3200), AroD (COG0710), AroK2 (COG1685), TrpB2 (COG1350)

Pathway or system: Aromatic amino acid biosynthesis.
